Organism: Dioscorea dumetorum
Source: MapMan bin assignment (PLAZA 5.0)

Genes assigned to this bin (2):
- DDU469G0096
- DDU637G0135

MapMan bin: Protein biosynthesis > ribosome biogenesis > small ribosomal subunit (SSU) > SSU proteome > component RPS13
Identifier: 17.1.3.1.14
Parent bin: Protein biosynthesis > ribosome biogenesis > small ribosomal subunit (SSU) > SSU proteome
